Pathway: DNA replication - Prodigiosinella confusarubida ATCC 39006
KEGG pathway sera03030
Organism: Prodigiosinella confusarubida ATCC 39006 (Prokaryotes > Bacteria > Enterobacteria > Prodigiosinella)
Genes are placed on KEGG's reference pathway by orthology. The organism may not use every step.
Class: Genetic Information Processing > Replication and repair

Genes:
* Ser39006_015135: DNA polymerase III subunit theta [K02345; EC 2.7.7.7]
* Ser39006_015175: DNA polymerase III subunit theta [K02345; EC 2.7.7.7]
* Ser39006_008525: DNA polymerase III subunit epsilon [K02342; EC 2.7.7.7]
* Ser39006_019420: DNA polymerase III subunit alpha [K02337; EC 2.7.7.7]
* Ser39006_018815: DNA polymerase III subunit gamma/tau [K02343; EC 2.7.7.7]
* holB (Ser39006_011815): DNA polymerase III subunit delta' [K02341; EC 2.7.7.7]
* Ser39006_018355: DNA polymerase III subunit delta [K02340; EC 2.7.7.7]
* Ser39006_021890: DNA polymerase III subunit psi [K02344; EC 2.7.7.7]
* Ser39006_000165: DNA polymerase III subunit chi [K02339; EC 2.7.7.7]
* Ser39006_002940: DNA polymerase III subunit beta [K02338; EC 2.7.7.7]
* Ser39006_006625: replicative DNA helicase DnaB [K02314; EC 5.6.2.3]
* dnaB (Ser39006_020180): replicative DNA helicase [K02314; EC 5.6.2.3]
* Ser39006_022200: DNA primase [K02316; EC 2.7.7.101]
* Ser39006_006535: single-stranded DNA-binding protein [K03111]
* Ser39006_020125: single-stranded DNA-binding protein [K03111]
* Ser39006_008520: ribonuclease HI [K03469; EC 3.1.26.4]
* Ser39006_019425: ribonuclease HII [K03470; EC 3.1.26.4]
* Ser39006_002205: DNA polymerase I [K02335; EC 2.7.7.7]
* Ser39006_002115: NAD-dependent DNA ligase LigB [K01972; EC 6.5.1.2]
* ligA (Ser39006_007190): NAD-dependent DNA ligase LigA [K01972; EC 6.5.1.2]
